Organism: Durio zibethinus
Source: MapMan bin assignment (PLAZA 5.0)

Genes assigned to this bin (2):
- Duzib106G1351
- Duzib114G0877

MapMan bin: Phytohormone action > abscisic acid > perception and signalling > signal transducer (KEG)
Identifier: 11.1.2.4
Parent bin: Phytohormone action > abscisic acid > perception and signalling
